AGORA2 Bacteroides gallinarum DSM 18171 JCM 13658: Pentose phosphate pathway
Organism: Bacteroides gallinarum DSM 18171 JCM 13658
22 reactions and 16 genes.

1. arabinose isomerase, EC 5.3.1.3
   D-Arabinose <-> D-ribulose  (cytosol)

2. D-Ribulokinase, EC 2.7.1.47
   ATP + D-ribulose -> ADP + H+ + D-ribulose 5-phosphate(2-)  (cytosol)

3. Ribulose 5-Phosphate 3-Epimerase, EC 5.1.3.1
   D-ribulose 5-phosphate(2-) <-> D-xylulose 5-phosphate(2-)  (cytosol)

4. Transketolase, EC 2.2.1.1
   alpha-D-Ribose 5-phosphate + D-xylulose 5-phosphate(2-) <-> Glyceraldehyde 3-phosphate + Sedoheptulose 7-phosphate  (cytosol)
   Genes: JCM13658_RS17725 or JCM13658_RS17720

5. 2-Deoxy-D-ribose-5-phosphate acetaldehyde-lyase, EC 4.1.2.4
   2-deoxy-D-ribose 5-phosphate(2-) <-> Acetaldehyde + Glyceraldehyde 3-phosphate  (cytosol)
   Genes: JCM13658_RS10435

6. 2-dehydro-3-deoxy-D-gluconate-6-phosphate, EC 4.1.2.14
   2-Dehydro-3-deoxy-D-gluconate 6-phosphate <-> Glyceraldehyde 3-phosphate + Pyruvate  (cytosol)
   Genes: JCM13658_RS11760 and JCM13658_RS11760

7. Transaldolase, EC 2.2.1.2
   Glyceraldehyde 3-phosphate + Sedoheptulose 7-phosphate <-> D-Erythrose 4-phosphate + D-Fructose 6-phosphate  (cytosol)
   Genes: JCM13658_RS13355

8. Sedoheptulose 1,7-bisphosphate D-glyceraldehyde-3-phosphate-lyase, EC 4.1.2.13
   Sedoheptulose 1,7-bisphosphate <-> Dihydroxyacetone phosphate + D-Erythrose 4-phosphate  (cytosol)
   Genes: JCM13658_RS05860

9. Transketolase, EC 2.2.1.1
   D-Erythrose 4-phosphate + D-xylulose 5-phosphate(2-) <-> D-Fructose 6-phosphate + Glyceraldehyde 3-phosphate  (cytosol)
   Genes: JCM13658_RS17725 or JCM13658_RS17720

10. ATPSedoheptulose 7-phosphate 1-phosphotransferase, EC 2.7.1.11
   ATP + Sedoheptulose 7-phosphate -> ADP + H+ + Sedoheptulose 1,7-bisphosphate  (cytosol)
   Genes: JCM13658_RS04090 or JCM13658_RS16545

11. Ribose-5-Phosphate Isomerase, EC 5.3.1.6
   alpha-D-Ribose 5-phosphate <-> D-ribulose 5-phosphate(2-)  (cytosol)
   Genes: JCM13658_RS07195

12. Deoxyribokinase, EC 2.7.1.15
   ATP + 2-deoxy-D-ribose -> 2-deoxy-D-ribose 5-phosphate(2-) + ADP + H+  (cytosol)
   Genes: JCM13658_RS19100

13. 2-Deoxy-D-Ribose 1-Phosphate 1, 5-Phosphomutase Ec:5.4.2.7
   2-Deoxy-D-ribose 1-phosphate <-> 2-deoxy-D-ribose 5-phosphate(2-)  (cytosol)

14. beta-D-Glucose-6-phosphateNADP+ 1-oxoreductase, EC 1.1.1.49
   beta-D-glucose 6-phosphate + NADP+ <-> 6-phospho-D-glucono-1,5-lactone + H+ + NADPH  (cytosol)
   Genes: JCM13658_RS09085

15. 6-Phosphogluconolactonase, EC 3.1.1.31
   6-phospho-D-glucono-1,5-lactone + H2O -> 6-Phospho-D-gluconate + H+  (cytosol)
   Genes: JCM13658_RS09090

16. Phosphogluconate Dehydrogenase, EC 1.1.1.351, 1.1.1.44
   6-Phospho-D-gluconate + NADP+ -> CO2 + NADPH + D-ribulose 5-phosphate(2-)  (cytosol)
   Genes: JCM13658_RS09080

17. phosphogluconate dehydrogenase, NAD-dependent
   6-Phospho-D-gluconate + NAD+ -> CO2 + NADH + D-ribulose 5-phosphate(2-)  (cytosol)
   Genes: JCM13658_RS09080

18. glucose 6-phosphate dehydrogenase
   D-Glucose 6-phosphate + NADP+ -> 6-phospho-D-glucono-1,5-lactone + H+ + NADPH  (cytosol)
   Genes: JCM13658_RS09085

19. Ribokinase, EC 2.7.1.15
   ATP + D-ribose -> ADP + H+ + alpha-D-Ribose 5-phosphate  (cytosol)
   Genes: JCM13658_RS19100

20. Phosphoribosylpyrophosphate Synthetase, EC 2.7.6.1
   ATP + alpha-D-Ribose 5-phosphate <-> AMP + H+ + 5-Phospho-alpha-D-ribose 1-diphosphate  (cytosol)
   Genes: JCM13658_RS06490

21. L-ribulokinase (L-ribulose), EC 2.7.1.16
   ATP + L-Ribulose -> ADP + H+ + L-Ribulose 5-phosphate  (cytosol)
   Genes: JCM13658_RS07215

22. Xylulokinase, EC 2.7.1.17
   ATP + D-xylulose -> ADP + H+ + D-xylulose 5-phosphate(2-)  (cytosol)
   Genes: JCM13658_RS06325

Genes: JCM13658_RS19100, JCM13658_RS10435, JCM13658_RS11760, JCM13658_RS05860, JCM13658_RS09085, JCM13658_RS09080, JCM13658_RS04090, JCM13658_RS16545, JCM13658_RS09090, JCM13658_RS06490, JCM13658_RS07215, JCM13658_RS07195, JCM13658_RS13355, JCM13658_RS17725, JCM13658_RS17720, JCM13658_RS06325